One subsystem of Path2Models BMID000000141783, a genome-scale metabolic model of Vibrio sp. (strain Ex25): 30 reactions and 26 genes.
The model assigns no subsystems; reactions are grouped by the KEGG pathway of their KEGG reaction, so a group may be only a fragment of its pathway. Arrows are two-way because the pipeline did not curate directions.

- H2O + (2E)-Octadecenoyl-[acp] ⇌ 3-Hydroxyoctadecanoyl-[acp] in the intracellular. R07764 (EC 4.2.1.134), encoded by fabZ. KEGG R07764.
- H(+) + 3-Oxostearoyl-[acp] + NADPH ⇌ 3-Hydroxyoctadecanoyl-[acp] + NADP(+) in the intracellular. R07763 (EC 1.1.1.100), encoded by VEA_RS16880 or VEA_RS18005 or VEA_RS22705 or fabG or VEA_RS09085 or fabG. KEGG R07763.
- H(+) + 3-oxopalmitoyl-[acyl-carrier protein] + NADPH ⇌ (3R)-3-Hydroxypalmitoyl-[acyl-carrier protein] + NADP(+) in the intracellular. (3R)-3-Hydroxypalmitoyl-[acyl-carrier-protein]:NADP+ oxidoreductase (EC 1.1.1.100, 2.3.1.85, 2.3.1.86), encoded by VEA_RS16880 or VEA_RS18005 or VEA_RS22705 or fabG or VEA_RS09085 or fabG. KEGG R04543.
- H2O + trans-Hexadec-2-enoyl-[acp] ⇌ (3R)-3-Hydroxypalmitoyl-[acyl-carrier protein] in the intracellular. (3R)-3-Hydroxypalmitoyl-[acyl-carrier-protein] hydro-lyase (EC 2.3.1.85, 2.3.1.86, 4.2.1.59, 4.2.1.61), encoded by fabZ or fabA. KEGG R04544.
- H(+) + 3-Oxotetradecanoyl-[acp] + NADPH ⇌ (3R)-3-Hydroxytetradecanoyl-[acyl-carrier protein] + NADP(+) in the intracellular. (3R)-3-Hydroxytetradecanoyl-[acyl-carrier-protein]:NADP+ oxidoreductase (EC 1.1.1.100, 2.3.1.85, 2.3.1.86), encoded by VEA_RS16880 or VEA_RS18005 or VEA_RS22705 or fabG or VEA_RS09085 or fabG. KEGG R04566.
- H2O + trans-Tetradec-2-enoyl-[acp] ⇌ (3R)-3-Hydroxytetradecanoyl-[acyl-carrier protein] in the intracellular. (3R)-3-Hydroxypalmitoyl-[acyl-carrier-protein] hydro-lyase (EC 2.3.1.85, 2.3.1.86, 4.2.1.59, 4.2.1.61), encoded by fabZ or fabA. KEGG R04568.
- H(+) + 3-Oxododecanoyl-[acp] + NADPH ⇌ (R)-3-Hydroxydodecanoyl-[acp] + NADP(+) in the intracellular. (3R)-3-Hydroxydodecanoyl-[acyl-carrier-protein]:NADP+ oxidoreductase (EC 1.1.1.100, 2.3.1.85, 2.3.1.86), encoded by VEA_RS16880 or VEA_RS18005 or VEA_RS22705 or fabG or VEA_RS09085 or fabG. KEGG R04964.
- H2O + trans-Dodec-2-enoyl-[acp] ⇌ (R)-3-Hydroxydodecanoyl-[acp] in the intracellular. (3R)-3-Hydroxybutanoyl-[acyl-carrier-protein] hydro-lyase (EC 2.3.1.85, 2.3.1.86, 4.2.1.58, 4.2.1.59, 4.2.1.60, 4.2.1.61), encoded by fabZ or fabA. KEGG R04965.
- H(+) + 3-Oxodecanoyl-[acp] + NADPH ⇌ (3R)-3-Hydroxydecanoyl-[acyl-carrier protein] + NADP(+) in the intracellular. (3R)-3-Hydroxydecanoyl-[acyl-carrier-protein]:NADP+ oxidoreductase (EC 1.1.1.100, 2.3.1.85, 2.3.1.86), encoded by VEA_RS16880 or VEA_RS18005 or VEA_RS22705 or fabG or VEA_RS09085 or fabG. KEGG R04534.
- H2O + trans-Dec-2-enoyl-[acp] ⇌ (3R)-3-Hydroxydecanoyl-[acyl-carrier protein] in the intracellular. (3R)-3-Hydroxybutanoyl-[acyl-carrier-protein] hydro-lyase (EC 2.3.1.85, 2.3.1.86, 4.2.1.58, 4.2.1.59, 4.2.1.60, 4.2.1.61), encoded by fabZ or fabA. KEGG R04535.
- H(+) + 3-Oxooctanoyl-[acp] + NADPH ⇌ (3R)-3-Hydroxyoctanoyl-[acyl-carrier protein] + NADP(+) in the intracellular. (3R)-3-Hydroxyoctanoyl-[acyl-carrier-protein]:NADP+ oxidoreductase (EC 1.1.1.100, 2.3.1.85, 2.3.1.86), encoded by VEA_RS16880 or VEA_RS18005 or VEA_RS22705 or fabG or VEA_RS09085 or fabG. KEGG R04536.
- H2O + trans-Oct-2-enoyl-[acp] ⇌ (3R)-3-Hydroxyoctanoyl-[acyl-carrier protein] in the intracellular. (3R)-3-Hydroxybutanoyl-[acyl-carrier-protein] hydro-lyase (EC 2.3.1.85, 2.3.1.86, 4.2.1.58, 4.2.1.59, 4.2.1.61), encoded by fabZ or fabA. KEGG R04537.
- H(+) + 3-Oxohexanoyl-[acp] + NADPH ⇌ (R)-3-Hydroxyhexanoyl-[acp] + NADP(+) in the intracellular. (3R)-3-Hydroxyhexanoyl-[acyl-carrier-protein]:NADP+ oxidoreductase (EC 1.1.1.100, 2.3.1.85, 2.3.1.86), encoded by VEA_RS16880 or VEA_RS18005 or VEA_RS22705 or fabG or VEA_RS09085 or fabG. KEGG R04953.
- H2O + trans-Hex-2-enoyl-[acp] ⇌ (R)-3-Hydroxyhexanoyl-[acp] in the intracellular. (3R)-3-Hydroxybutanoyl-[acyl-carrier-protein] hydro-lyase (EC 2.3.1.85, 2.3.1.86, 4.2.1.58, 4.2.1.59), encoded by fabZ or fabA. KEGG R04954.
- H(+) + acetoacetyl-[acyl-carrier protein] + NADPH ⇌ NADP(+) + (3R)-3-Hydroxybutanoyl-[acyl-carrier protein] in the intracellular. (3R)-3-Hydroxybutanoyl-[acyl-carrier protein]:NADP+ oxidoreductase (EC 1.1.1.100, 2.3.1.85, 2.3.1.86), encoded by VEA_RS16880 or VEA_RS18005 or VEA_RS22705 or fabG or VEA_RS09085 or fabG. KEGG R04533.
- H2O + But-2-enoyl-[acyl-carrier protein] ⇌ (3R)-3-Hydroxybutanoyl-[acyl-carrier protein] in the intracellular. (3R)-3-Hydroxybutanoyl-[acyl-carrier-protein] hydro-lyase (EC 4.2.1.58, 4.2.1.59), encoded by fabZ or fabA. KEGG R04428.
- CoA + acetyl-[acyl-carrier protein] ⇌ acetyl-CoA(4-) + holo-[acyl-carrier protein] in the intracellular. acetyl-CoA:[acyl-carrier-protein] S-acetyltransferase (EC 2.3.1.179, 2.3.1.180, 2.3.1.38, 2.3.1.41, 2.3.1.85, 2.3.1.86), encoded by VEA_RS15470 or VEA_RS05985 or VEA_RS07285. KEGG R01624.
- CO(2) + 3-Oxostearoyl-[acp] + holo-[acyl-carrier protein] ⇌ carboxyacetyl-[acyl-carrier protein] + palmitoyl-[acyl-carrier protein] in the intracellular. R07762 (EC 2.3.1.179, 2.3.1.199, 2.3.1.41), encoded by fabF or VEA_RS12650 or fabB or VEA_RS12635. KEGG R07762.
- acetyl-[acyl-carrier protein] + carboxyacetyl-[acyl-carrier protein] ⇌ acetoacetyl-[acyl-carrier protein] + CO(2) + holo-[acyl-carrier protein] in the intracellular. Acyl-[acyl-carrier-protein]:malonyl-[acyl-carrier-protein] C-acyltransferase (decarboxylating) (EC 2.3.1.179, 2.3.1.180, 2.3.1.41, 2.3.1.85, 2.3.1.86), encoded by VEA_RS15470 or VEA_RS05985 or VEA_RS07285 or fabB or VEA_RS12635 or fabF or VEA_RS12650. KEGG R04355.
- CO(2) + 3-oxopalmitoyl-[acyl-carrier protein] + holo-[acyl-carrier protein] ⇌ carboxyacetyl-[acyl-carrier protein] + myristoyl-[acyl-carrier protein] in the intracellular. Tetradecanoyl-[acyl-carrier protein]:malonyl-[acyl-carrier-protein] C-acyltransferase (decarboxylating) (EC 2.3.1.179, 2.3.1.180, 2.3.1.41, 2.3.1.85, 2.3.1.86), encoded by fabF or VEA_RS12650 or fabB or VEA_RS12635. KEGG R04968.
- CO(2) + 3-Oxotetradecanoyl-[acp] + holo-[acyl-carrier protein] ⇌ carboxyacetyl-[acyl-carrier protein] + a dodecanoyl-[acp] in the intracellular. dodecanoyl-[acyl-carrier-protein]:malonyl-[acyl-carrier-protein] C-acyltransferase (decarboxylating) (EC 2.3.1.179, 2.3.1.180, 2.3.1.41, 2.3.1.85, 2.3.1.86), encoded by fabF or VEA_RS12650 or fabB or VEA_RS12635. KEGG R04726.
- H2O + a dodecanoyl-[acp] ⇌ H(+) + laurate + holo-[acyl-carrier protein] in the intracellular. Dodecanoyl-[acyl-carrier-protein] hydrolase (EC 3.1.2.14, 3.1.2.21), no gene assigned. KEGG R04014.
- CO(2) + 3-Oxododecanoyl-[acp] + holo-[acyl-carrier protein] ⇌ decanoyl-[acyl-carrier protein] + carboxyacetyl-[acyl-carrier protein] in the intracellular. Decanoyl-[acyl-carrier protein]:malonyl-[acyl-carrier-protein] C-acyltransferase (decarboxylating) (EC 2.3.1.179, 2.3.1.180, 2.3.1.41, 2.3.1.85, 2.3.1.86), encoded by fabF or VEA_RS12650 or fabB or VEA_RS12635. KEGG R04963.
- CO(2) + 3-Oxodecanoyl-[acp] + holo-[acyl-carrier protein] ⇌ carboxyacetyl-[acyl-carrier protein] + octanoyl-[acyl-carrier protein] in the intracellular. Octanoyl-[acyl-carrier protein]:malonyl-[acyl-carrier-protein] C-acyltransferase (decarboxylating) (EC 2.3.1.179, 2.3.1.180, 2.3.1.41, 2.3.1.85, 2.3.1.86), encoded by fabF or VEA_RS12650 or fabB or VEA_RS12635. KEGG R04960.
- CO(2) + 3-Oxooctanoyl-[acp] + holo-[acyl-carrier protein] ⇌ carboxyacetyl-[acyl-carrier protein] + Hexanoyl-[acp] in the intracellular. hexanoyl-[acyl-carrier protein]:malonyl-[acyl-carrier-protein] C-acyltransferase (decarboxylating) (EC 2.3.1.179, 2.3.1.180, 2.3.1.41, 2.3.1.85, 2.3.1.86), encoded by fabF or VEA_RS12650 or fabB or VEA_RS12635. KEGG R04957.
- CO(2) + 3-Oxohexanoyl-[acp] + holo-[acyl-carrier protein] ⇌ carboxyacetyl-[acyl-carrier protein] + Butyryl-[acp] in the intracellular. butyryl-[acyl-carrier protein]:malonyl-[acyl-carrier-protein] C-acyltransferase (decarboxylating) (EC 2.3.1.179, 2.3.1.180, 2.3.1.41, 2.3.1.85, 2.3.1.86), encoded by fabF or VEA_RS12650 or fabB or VEA_RS12635. KEGG R04952.
- CoA + carboxyacetyl-[acyl-carrier protein] ⇌ malonyl-CoA(5-) + holo-[acyl-carrier protein] in the intracellular. Malonyl-CoA:[acyl-carrier-protein] S-malonyltransferase (EC 2.3.1.0, 2.3.1.39, 2.3.1.85, 2.3.1.86), encoded by fabD. KEGG R01626.
- H(+) + malonyl-CoA(5-) + ADP + phosphate ⇌ acetyl-CoA(4-) + ATP + bicarbonate in the intracellular. Acetyl-CoA:carbon-dioxide ligase (ADP-forming) (EC 6.4.1.2), encoded by accD or accC or accB or accA or accD. KEGG R00742.
- diphosphate(3-) + AMP + palmitoyl-CoA ⇌ palmitate + CoA + ATP in the intracellular. Palmitate:CoA ligase (AMP-forming) (EC 6.2.1.12, 6.2.1.3), encoded by VEA_RS17045 or VEA_RS00205 or VEA_RS07710 or fadD or MetaCyc_GJJG_3826_MONOMER or MetaCyc_GJJG_2110_MONOMER. KEGG R01280.
- Oleoyl-[acyl-carrier protein] + 2 H2O + an oxidized electron acceptor ⇌ Octadecanoyl-[acyl-carrier protein] + AH2 + dioxygen in the intracellular. Acyl-[acyl-carrier-protein],hydrogen-donor:oxygen oxidoreductase (EC 1.14.19.2), encoded by VEA_RS16495. KEGG R03370.

Subsystem: Fatty acid biosynthesis